One subsystem of AGORA2 Peptoniphilus senegalensis JC140, a genome-scale metabolic model of Peptoniphilus senegalensis JC140, version 2.01: 18 reactions and 15 genes.
Reactions are grouped by the subsystem they have in other AGORA2 strains.

1. acetaldehyde dehydrogenase (acetylating), EC 1.2.1.10
   Acetaldehyde + CoA + NAD+ <-> Acetyl-CoA + H+ + NADH  (cytoplasm)
   MetaNetX MNXR353

2. Acetyl-CoA:carbon-dioxide ligase (ADP-forming), EC 6.4.1.2
   Acetyl-CoA + Carboxybiotin-carboxyl-carrier protein -> Holocarboxylase (biotin covalent bound to Lys residue of apoC) + Malonyl-CoA  (cytoplasm)
   Genes: PTSHG_RS07775 and PTSHG_RS07775
   MetaNetX MNXR48676

3. Pyruvate-flavodoxin oxidoreductase (EC 1.2.7.-), EC 1.2.7.1
   Acetyl-CoA + CO2 + Reduced ferredoxin <-> CoA + Oxidized ferredoxin + H+ + Pyruvate  (cytoplasm)
   Genes: PTSHG_RS01130
   MetaNetX MNXR84837

4. D-Lactate Dehydrogenase, EC 1.1.1.28
   D-lactate + NAD+ <-> H+ + NADH + Pyruvate  (cytoplasm)
   Genes: PTSHG_RS07480
   Rhea 16372; KEGG R00704; MetaNetX MNXR101037

5. pyruvate formate lyase, EC 2.3.1.54
   CoA + Pyruvate -> Acetyl-CoA + Formate  (cytoplasm)
   Genes: PTSHG_RS05245 or PTSHG_RS05240
   MetaNetX MNXR4175

6. phosphotransacetylase, EC 2.3.1.8
   Acetyl-CoA + phosphate <-> Acetyl phosphate + CoA  (cytoplasm)
   Genes: PTSHG_RS06495
   MetaNetX MNXR4502

7. acetate kinase, EC 2.7.2.1
   Acetate + ATP <-> Acetyl phosphate + ADP  (cytoplasm)
   Genes: PTSHG_RS00855
   MetaNetX MNXR390

8. alcohol dehydrogenase (glycerol), EC 1.1.1.1
   D-Glyceraldehyde + H+ + NADH <-> Glycerol + NAD+  (cytoplasm)
   Genes: PTSHG_RS05205
   MetaNetX MNXR68334

9. alcohol dehydrogenase (butanol), EC 1.1.1.-
   butanol + NAD+ <-> Butanal + H+ + NADH  (cytoplasm)
   Genes: unknown gene and PTSHG_RS08100
   MetaNetX MNXR15352

10. Lactaldehyde Dehydrogenase, EC 1.2.1.22
   H2O + (S)-lactaldehyde + NAD+ -> 2 H+ + L-lactate + NADH  (cytoplasm)
   Genes: PTSHG_RS07865
   Rhea 14280; KEGG R01446; MetaNetX MNXR101018

11. L-Lactate dehydrogenase, irreversible
   2 Ferricytochrome c + L-lactate -> 2 Ferrocytochrome C + 2 H+ + Pyruvate  (cytoplasm)
   Genes: PTSHG_RS04115

12. L-Lactate dehydrogenase (ubiquinone), EC 1.1.2.3
   L-lactate + Ubiquinone-8 -> Pyruvate + Ubiquinol-8  (cytoplasm)
   Genes: PTSHG_RS04115
   MetaNetX MNXR55668

13. L-Lactate dehydrogenase (menaquinone), EC 1.1.2.3
   L-lactate + Menaquinone 8 -> Menaquinol 8 + Pyruvate  (cytoplasm)
   Genes: PTSHG_RS04115
   MetaNetX MNXR69304

14. Methylglyoxal Synthase, EC 4.2.3.3
   Dihydroxyacetone phosphate -> methylglyoxal + phosphate  (cytoplasm)
   Genes: PTSHG_RS06875
   Rhea 17940; KEGG R01016; MetaNetX MNXR101551

15. Lactoylglutathione Lyase, EC 4.4.1.5
   Reduced glutathione + methylglyoxal -> (R)-S-lactoylglutathionate(1-)  (cytoplasm)
   Genes: PTSHG_RS03530
   Rhea 19072; KEGG R02530; MetaNetX MNXR100355

16. Hydroxyacylglutathione Hydrolase, EC 3.1.2.6
   H2O + (R)-S-lactoylglutathionate(1-) -> Reduced glutathione + H+ + D-lactate  (cytoplasm)
   Genes: PTSHG_RS05515 or PTSHG_RS01280
   Rhea 25248; KEGG R01736; MetaNetX MNXR100353

17. D-Lactate dehydrogenase irreversible, EC 1.1.2.4, 1.1.2.5
   2 Ferricytochrome c + D-lactate -> 2 Ferrocytochrome C + 2 H+ + Pyruvate  (cytoplasm)
   Genes: PTSHG_RS07480
   MetaNetX MNXR68632

18. D-lactate dehydrogenase, EC 1.1.2.4
   D-lactate + Ubiquinone-8 -> Pyruvate + Ubiquinol-8  (cytoplasm)
   Genes: PTSHG_RS07480
   MetaNetX MNXR69308

Genes: PTSHG_RS07775, PTSHG_RS00855, PTSHG_RS05205, PTSHG_RS08100, PTSHG_RS07480, PTSHG_RS05515, PTSHG_RS01280, PTSHG_RS07865, PTSHG_RS03530, PTSHG_RS04115, PTSHG_RS06875, PTSHG_RS05245, PTSHG_RS05240, PTSHG_RS01130, PTSHG_RS06495

Subsystem: Pyruvate metabolism